Cell wall biosynthesis in Treponema vincentii F0403
Subsystem of AGORA2 Treponema vincentii F0403, a genome-scale metabolic model of Treponema vincentii F0403, version 2.01. It holds 38 reactions and 14 genes.

- 1,2-Diisoheptadecanoyl-sn-glycerol + UDPglucose <=> H+ + Monoglucosyl-1,2 diisoheptadecanoylglycerol + UDP in the cytosol. isoheptadecanoyl-UDP-glucosyltransferase (monoglucosyl), encoded by HMPREF1222_RS05885. MetaNetX MNXR80528.
- Monoglucosyl-1,2 diisoheptadecanoylglycerol + UDPglucose <=> Diglucosyl-1,2 diisoheptadecanoylglycerol + H+ + UDP in the cytosol. isoheptadecanoyl-UDP-glucosyltransferase (diglucosyl), encoded by HMPREF1222_RS05885. MetaNetX MNXR80519.
- 1,2-Diisopentadecanoyl-sn-glycerol + UDPglucose <=> H+ + Monoglucosyl-1,2 diisopentadecanoylglycerol + UDP in the cytosol. isopentadecanoyl-UDP-glucosyltransferase (monoglucosyl), encoded by HMPREF1222_RS05885. MetaNetX MNXR80531.
- Monoglucosyl-1,2 diisopentadecanoylglycerol + UDPglucose <=> Diglucosyl-1,2 diisopentadecanoylglycerol + H+ + UDP in the cytosol. isopentadecanoyl-UDP-glucosyltransferase (diglucosyl), encoded by HMPREF1222_RS05885. MetaNetX MNXR80522.
- 1,2-Diisotetradecanoyl-sn-glycerol + UDPglucose <=> H+ + Monoglucosyl-1,2 diisotetradecanoylglycerol + UDP in the cytosol. isotetradecanoyl-UDP-glucosyltransferase (monoglucosyl), encoded by HMPREF1222_RS05885. MetaNetX MNXR80530.
- Monoglucosyl-1,2 diisotetradecanoylglycerol + UDPglucose <=> Diglucosyl-1,2 diisotetradecanoylglycerol + H+ + UDP in the cytosol. isotetradecanoyl-UDP-glucosyltransferase (diglucosyl), encoded by HMPREF1222_RS05885. MetaNetX MNXR80521.
- 1,2-Diisohexadecanoyl-sn-glycerol + UDPglucose <=> H+ + Monoglucosyl-1,2 diisohexadecanoylglycerol + UDP in the cytosol. isohexadecanoyl-UDP-glucosyltransferase (monoglucosyl), encoded by HMPREF1222_RS05885. MetaNetX MNXR80533.
- Monoglucosyl-1,2 diisohexadecanoylglycerol + UDPglucose <=> Diglucosyl-1,2 diisohexadecanoylglycerol + H+ + UDP in the cytosol. isohexadecanoyl-UDP-glucosyltransferase (diglucosyl), encoded by HMPREF1222_RS05885. MetaNetX MNXR80524.
- 1,2-Diacyl-sn-glycerol (ditetradecanoyl, n-C14:0) + UDPglucose <=> H+ + Monoglucosyl-1,2 dimyristoylglycerol + UDP in the cytosol. Myristoyl-UDP-glucosyltransferase monoglucosyl, encoded by HMPREF1222_RS05885. MetaNetX MNXR80526.
- Monoglucosyl-1,2 dimyristoylglycerol + UDPglucose <=> Diglucosyl-1,2 dimyristoylglycerol + H+ + UDP in the cytosol. Myristoyl-UDP-glucosyltransferase diglucosyl, encoded by HMPREF1222_RS05885. MetaNetX MNXR80517.
- D-Glucosamine 1-phosphate <=> D-Glucosamine 6-phosphate in the cytosol. phosphoglucosamine mutase (EC 5.4.2.10), encoded by HMPREF1222_RS09950 or HMPREF1222_RS02040. MetaNetX MNXR4183.
- 1,2-Diacyl-sn-glycerol (dihexadecanoyl, n-C16:0) + UDPglucose <=> H+ + Monoglucosyl-1,2 dipalmitoylglycerol + UDP in the cytosol. Palmitoyl-UDP-glucosyltransferase monoglucosyl, encoded by HMPREF1222_RS05885. MetaNetX MNXR80525.
- Monoglucosyl-1,2 dipalmitoylglycerol + UDPglucose <=> Diglucosyl-1,2 dipalmitoylglycerol + H+ + UDP in the cytosol. Palmitoyl-UDP-glucosyltransferase diglucosyl, encoded by HMPREF1222_RS05885. MetaNetX MNXR80516.
- 1,2-Diacyl-sn-glycerol (dioctadecanoyl, n-C18:0) + UDPglucose => H+ + Monoglucosyl-1,2 distearoylglycerol + UDP in the cytosol. Stearoyl-UDP-glucosyltransferase monoglucosyl, encoded by HMPREF1222_RS05885. MetaNetX MNXR94335.
- Monoglucosyl-1,2 distearoylglycerol + UDPglucose => Diglucosyl-1,2 distearoylglycerol + H+ + UDP in the cytosol. Stearoyl-UDP-glucosyltransferase diglucosyl, encoded by HMPREF1222_RS05885. MetaNetX MNXR80518.
- dTDP-4-dehydro-6-deoxy-alpha-D-glucose(2-) => dTDP-4-dehydro-6-deoxy-L-mannose(2-) in the cytosol. DTDP-4-Dehydrorhamnose 3, 5-Epimerase (EC 5.1.3.13), no gene assigned. MetaNetX MNXR74752.
- Myristoyllipoteichoic acid (n=24), linked, unsubstituted + 24 UDP-N-acetyl-alpha-D-glucosamine(2-) <=> 24 H+ + Myristoyllipoteichoic acid (n=24), linked, N-acetyl-D-glucosamine + 24 UDP in the cytosol. myristoyl-lipoteichoic acid synthesis (n=24), linked, N-acetylglucosamine substituted (EC 2.7.8.-), encoded by HMPREF1222_RS01185. MetaNetX MNXR67455.
- Palmitoyllipoteichoic acid (n=24), linked, unsubstituted + 24 UDP-N-acetyl-alpha-D-glucosamine(2-) <=> 24 H+ + Palmitoyllipoteichoic acid (n=24), linked, N-acetyl-D-glucosamine + 24 UDP in the cytosol. palmitoyl-lipoteichoic acid synthesis (n=24), linked, N-acetylglucosamine substituted (EC 2.7.8.-), encoded by HMPREF1222_RS01185. MetaNetX MNXR67454.
- Stearoyllipoteichoic acid (n=24), linked, unsubstituted + 24 UDP-N-acetyl-alpha-D-glucosamine(2-) <=> 24 H+ + Stearoyllipoteichoic acid (n=24), linked, N-acetyl-D-glucosamine + 24 UDP in the cytosol. stearoyl-lipoteichoic acid synthesis (n=24), linked, N-acetylglucosamine substituted (EC 2.7.8.-), encoded by HMPREF1222_RS01185. MetaNetX MNXR67456.
- Anteisopentadecanoyllipoteichoic acid (n=24), linked, unsubstituted + 24 UDP-N-acetyl-alpha-D-glucosamine(2-) <=> Anteisopentadecanoyllipoteichoic acid (n=24), linked, N-acetyl-D-glucosamine + 24 H+ + 24 UDP in the cytosol. anteisopentadecanoyl-lipoteichoic acid synthesis (n=24), linked, N-acetylglucosamine substituted (EC 2.7.8.-), encoded by HMPREF1222_RS01185. MetaNetX MNXR67461.
- Anteisoheptadecanoyllipoteichoic acid (n=24), linked, unsubstituted + 24 UDP-N-acetyl-alpha-D-glucosamine(2-) <=> Anteisoheptadecanoyllipoteichoic acid (n=24), linked, N-acetyl-D-glucosamine + 24 H+ + 24 UDP in the cytosol. anteisoheptadecanoyl-lipoteichoic acid synthesis (n=24), linked, N-acetylglucosamine substituted (EC 2.7.8.-), encoded by HMPREF1222_RS01185. MetaNetX MNXR67458.
- Isotetradecanoyllipoteichoic acid (n=24), linked, unsubstituted + 24 UDP-N-acetyl-alpha-D-glucosamine(2-) <=> 24 H+ + Isotetradecanoyllipoteichoic acid (n=24), linked, N-acetyl-D-glucosamine + 24 UDP in the cytosol. isotetradecanoyl-lipoteichoic acid synthesis (n=24), linked, N-acetylglucosamine substituted (EC 2.7.8.-), encoded by HMPREF1222_RS01185. MetaNetX MNXR67459.
- Isopentadecanoyllipoteichoic acid (n=24), linked, unsubstituted + 24 UDP-N-acetyl-alpha-D-glucosamine(2-) <=> 24 H+ + Isopentadecanoyllipoteichoic acid (n=24), linked, N-acetyl-D-glucosamine + 24 UDP in the cytosol. isopentadecanoyl-lipoteichoic acid synthesis (n=24), linked, N-acetylglucosamine substituted (EC 2.7.8.-), encoded by HMPREF1222_RS01185. MetaNetX MNXR67460.
- Isohexadecanoyllipoteichoic acid (n=24), linked, unsubstituted + 24 UDP-N-acetyl-alpha-D-glucosamine(2-) <=> 24 H+ + Isohexadecanoyllipoteichoic acid (n=24), linked, N-acetyl-D-glucosamine + 24 UDP in the cytosol. isohexadecanoyl-lipoteichoic acid synthesis (n=24), linked, N-acetylglucosamine substituted (EC 2.7.8.-), encoded by HMPREF1222_RS01185. MetaNetX MNXR67462.
- Isoheptadecanoyllipoteichoic acid (n=24), linked, unsubstituted + 24 UDP-N-acetyl-alpha-D-glucosamine(2-) <=> 24 H+ + Isoheptadecanoyllipoteichoic acid (n=24), linked, N-acetyl-D-glucosamine + 24 UDP in the cytosol. isoheptadecanoyl-lipoteichoic acid synthesis (n=24), linked, N-acetylglucosamine substituted (EC 2.7.8.-), encoded by HMPREF1222_RS01185. MetaNetX MNXR67457.
- H+ + NADPH + UDP-N-acetyl-3-O-(1-carboxyvinyl)-D-glucosamine => NADP+ + UDP-N-acetylmuramate in the cytosol. UDP-N-acetylenolpyruvoylglucosamine reductase (EC 1.1.1.158), encoded by murB. MetaNetX MNXR55988.
- L-alanine + ATP + UDP-N-acetylmuramate => ADP + H+ + phosphate + UDP-N-acetylmuramoyl-L-alanine in the cytosol. UDP-N-acetylmuramoyl-L-alanine synthetase (EC 6.3.2.8), encoded by murC. MetaNetX MNXR55986.
- ATP + D-Glutamate + UDP-N-acetylmuramoyl-L-alanine => ADP + H+ + phosphate + UDP-N-acetylmuramoyl-L-alanyl-D-glutamate in the cytosol. UDP-N-acetylmuramoyl-L-alanyl-D-glutamate synthetase (EC 6.3.2.9), encoded by murD. MetaNetX MNXR5205.
- meso-2,6-Diaminoheptanedioate + ATP + UDP-N-acetylmuramoyl-L-alanyl-D-glutamate => ADP + H+ + phosphate + UDP-N-acetylmuramoyl-L-alanyl-D-gamma-glutamyl-meso-2,6-diaminopimelate in the cytosol. UDP-N-acetylmuramoyl-L-alanyl-D-glutamyl-meso-2,6-diaminopimelate synthetase (EC 6.3.2.13), no gene assigned. MetaNetX MNXR5186.
- D-Alanyl-D-alanine + ATP + UDP-N-acetylmuramoyl-L-alanyl-D-gamma-glutamyl-meso-2,6-diaminopimelate => ADP + H+ + phosphate + UDP-N-acetylmuramoyl-L-alanyl-D-glutamyl-meso-2,6-diaminopimeloyl-D-alanyl-D-alanine in the cytosol. UDP-N-acetylmuramoyl-L-alanyl-D-glutamyl-meso-2,6-diaminopimeloyl-D-alanyl-D-alanine synthetase (EC 6.3.2.15), no gene assigned. MetaNetX MNXR5251.
- Undecaprenyl phosphate + UDP-N-acetylmuramoyl-L-alanyl-D-glutamyl-meso-2,6-diaminopimeloyl-D-alanyl-D-alanine => Undecaprenyl-diphospho-N-acetylmuramoyl-L-alanyl-D-glutamyl-meso-2,6-diaminopimeloyl-D-alanyl-D-alanine + UMP in the cytosol. phospho-N-acetylmuramoyl-pentapeptide-transferase (meso-2,6-diaminopimelate) (EC 2.7.8.13), encoded by HMPREF1222_RS02820. MetaNetX MNXR4101.
- UDP-N-acetyl-alpha-D-glucosamine(2-) + Undecaprenyl-diphospho-N-acetylmuramoyl-L-alanyl-D-glutamyl-meso-2,6-diaminopimeloyl-D-alanyl-D-alanine => H+ + Undecaprenyl-diphospho-N-acetylmuramoyl-(N-acetylglucosamine)-L-ala-D-glu-meso-2,6-diaminopimeloyl-D-ala-D-ala + UDP in the cytosol. UDP-N-acetylglucosamine-N-acetylmuramyl-(pentapeptide)pyrophosphoryl-undecaprenol N-acetylglucosamine transferase (EC 2.4.1.227), encoded by murG. MetaNetX MNXR55985.
- Peptidoglycan polymer (n-1 subunits) + H+ + Undecaprenyl-diphospho-N-acetylmuramoyl-(N-acetylglucosamine)-L-ala-D-glu-meso-2,6-diaminopimeloyl-D-ala-D-ala => Peptidoglycan polymer (n subunits) + CO2 + Undecaprenyl diphosphate in the cytosol. Peptidoglycan subunit synthesis, encoded by HMPREF1222_RS03370 or pbpC or HMPREF1222_RS00870. MetaNetX MNXR67415.
- H2O + Undecaprenyl diphosphate => H+ + phosphate + Undecaprenyl phosphate in the cytosol. undecaprenyl-diphosphatase (EC 3.6.1.27), encoded by HMPREF1222_RS05965. MetaNetX MNXR55989.
- UDP-N-acetyl-alpha-D-glucosamine(2-) + Undecaprenyl phosphate => UMP + Undecaprenyl diphospho N-acetyl-glucosamine in the cytosol. UDP-N-acetylglucosamine:undecaprenylphosphate N-acetylglucosamine -1-phosphate transferase (EC 2.7.8.33), encoded by HMPREF1222_RS01185. MetaNetX MNXR81467.
- UDP-N-acetylmuramoyl-L-alanyl-gamma-D-glutamyl-L-lysyl-D-alanyl-D-alanine + Undecaprenyl phosphate => Undecaprenyl-diphospho-N-acetylmuramoyl-L-alanyl-gamma-D-glutamyl-L-lysyl-D-alanyl-D-alanine + UMP in the cytosol. phospho-N-acetylmuramoyl-pentapeptide-transferase (gamma-glutamate) (EC 2.7.8.13), encoded by HMPREF1222_RS02820. MetaNetX MNXR55822.
- Undecaprenyl-diphospho-N-acetylmuramoyl-L-alanyl-gamma-D-glutamyl-L-lysyl-D-alanyl-D-alanine + UDP-N-acetyl-alpha-D-glucosamine(2-) => H+ + Undecaprenyl-diphospho-N-acetylmuramoyl-(N-acetylglucosamine)-L-alanyl-gamma-D-glutamyl-L-lysyl-D-alanyl-D-alanine + UDP in the cytosol. UDP-N-acetylglucosamine-N-acetylmuramyl-(pentapeptide)pyrophosphoryl-undecaprenol N-acetylglucosamine transferase (EC 2.4.1.227), encoded by murG. MetaNetX MNXR55984.
- Farnesyl diphosphate + 8 Isopentenyl diphosphate => 8 Diphosphate + Undecaprenyl diphosphate in the cytosol. Undecaprenyl diphosphate synthase (EC 2.5.1.31), encoded by uppS. MetaNetX MNXR55990.

Genes: HMPREF1222_RS01185, HMPREF1222_RS05885, HMPREF1222_RS02820, HMPREF1222_RS03370, pbpC, HMPREF1222_RS00870, HMPREF1222_RS09950, HMPREF1222_RS02040, murG, murD, murC, murB, HMPREF1222_RS05965, uppS